ABCC11: predicted functional interactions
Reactome functional interaction network. Organism: Homo sapiens.

ABCC11 has a predicted functional interaction (classifier score) with ABCC12 (0.93).